Organism: Manihot esculenta
Source: MapMan bin assignment (MapMan store resource 540)

Genes assigned to this bin (1):
- LOC110622932 (50S ribosomal protein L3, chloroplastic)

MapMan bin: Protein biosynthesis > organelle machinery > plastidial ribosome biogenesis > large ribosomal subunit proteome > component uL3c
Identifier: 17.6.2.2.3
Parent bin: Protein biosynthesis > organelle machinery > plastidial ribosome biogenesis > large ribosomal subunit proteome
